Arginine and proline metabolism - Dolichospermum heterosporum
KEGG pathway dht00330
Organism: Dolichospermum heterosporum (Prokaryotes > Bacteria > Cyanobacteriota > Dolichospermum)
Projected from a reference pathway through KEGG orthologs, so not all of it need apply to this organism.
Only part of this genome's gene assignments is listed here.
Class: Metabolism > Amino acid metabolism

Proline biosynthesis, glutamate => proline (module M00015, complete in this genome)
1. L-Glutamate => L-Glutamyl 5-phosphate. ATP + L-Glutamate <=> ADP + L-Glutamyl 5-phosphate (R00239, EC 2.7.2.11). Catalysed by glutamate 5-kinase: proB (NG743_01965).
2. L-Glutamyl 5-phosphate => L-Glutamate 5-semialdehyde. Reaction R03313.
3. L-Glutamate 5-semialdehyde <=> (S)-1-Pyrroline-5-carboxylate. L-Glutamate 5-semialdehyde <=> (S)-1-Pyrroline-5-carboxylate + H2O (R03314). Non-enzymatic.
4. (S)-1-Pyrroline-5-carboxylate <=> L-Proline. L-Proline + NADP+ <=> (S)-1-Pyrroline-5-carboxylate + NADPH + H+ (R01251, EC 1.5.1.2). Catalysed by pyrroline-5-carboxylate reductase: proC (NG743_10075).

Proline degradation, proline => glutamate (module M00970, complete in this genome)
1. L-Proline => (S)-1-Pyrroline-5-carboxylate. L-Proline + Quinone <=> (S)-1-Pyrroline-5-carboxylate + Hydroquinone (R01253, EC 1.5.5.2). Catalysed by RHH-type transcriptional regulator, proline utilization regulon repressor / proline dehydrogenase / delta 1-pyrroline-5-carboxylate dehydrogenase: pruA (NG743_04560).
2. (S)-1-Pyrroline-5-carboxylate <=> L-Glutamate 5-semialdehyde. L-Glutamate 5-semialdehyde <=> (S)-1-Pyrroline-5-carboxylate + H2O (R03314). Non-enzymatic.
3. L-Glutamate 5-semialdehyde => L-Glutamate. L-Glutamate 5-semialdehyde + NADP+ + H2O <=> L-Glutamate + NADPH + H+ (R13148, EC 1.2.1.88). Catalysed by RHH-type transcriptional regulator, proline utilization regulon repressor / proline dehydrogenase / delta 1-pyrroline-5-carboxylate dehydrogenase: pruA.

Further reactions
- L-Arginine => Agmatine. L-Arginine <=> Agmatine + CO2 (R00566, EC 4.1.1.19). Catalysed by arginine decarboxylase: speA (NG743_24715).
- N4-Acetylaminobutanal => 4-Acetamidobutanoate. N4-Acetylaminobutanal + NAD+ + H2O <=> 4-Acetamidobutanoate + NADH + H+ (R05050, EC 1.2.1.3). Catalysed by aldehyde dehydrogenase (NAD+): NG743_03495.
- (S)-1-Pyrroline-5-carboxylate <=> L-Proline. L-Proline + NAD+ <=> (S)-1-Pyrroline-5-carboxylate + NADH + H+ (R01248, EC 1.5.1.2). Catalysed by pyrroline-5-carboxylate reductase: proC.
- L-Arginine => L-Ornithine. L-Arginine + 2 H2O <=> L-Ornithine + CO2 + 2 Ammonia (R13308, EC 3.5.3.27). Catalysed by arginine dihydrolase / ornithine cyclodeaminase: NG743_19880.
- 4-Guanidinobutanamide => 4-Guanidinobutanoate. 4-Guanidinobutanamide + H2O <=> 4-Guanidinobutanoate + Ammonia (R03180, EC 3.5.1.4). Catalysed by amidase: NG743_05870.
- 4-Aminobutyraldehyde => 4-Aminobutanoate. 4-Aminobutyraldehyde + NADP+ + H2O <=> 4-Aminobutanoate + NADPH + H+ (R01986, EC 1.2.1.3). Catalysed by aldehyde dehydrogenase (NAD+): NG743_03495.
- 4-Aminobutyraldehyde => 4-Aminobutanoate. 4-Aminobutyraldehyde + NAD+ + H2O <=> 4-Aminobutanoate + NADH + H+ (R02549, EC 1.2.1.3). Catalysed by aldehyde dehydrogenase (NAD+): NG743_03495.
- L-Glutamate 5-semialdehyde => L-Glutamate. L-Glutamate 5-semialdehyde + NAD+ + H2O <=> L-Glutamate + NADH + H+ (R00245, EC 1.2.1.88). Catalysed by RHH-type transcriptional regulator, proline utilization regulon repressor / proline dehydrogenase / delta 1-pyrroline-5-carboxylate dehydrogenase: pruA.
- (S)-1-Pyrroline-5-carboxylate => L-Glutamate. (S)-1-Pyrroline-5-carboxylate + NAD+ + 2 H2O <=> L-Glutamate + NADH + H+ (R00707, EC 1.2.1.88). Catalysed by RHH-type transcriptional regulator, proline utilization regulon repressor / proline dehydrogenase / delta 1-pyrroline-5-carboxylate dehydrogenase: pruA.
- L-1-Pyrroline-3-hydroxy-5-carboxylate => Hydroxyproline. Hydroxyproline + NAD+ <=> L-1-Pyrroline-3-hydroxy-5-carboxylate + NADH + H+ (R03291, EC 1.5.1.2). Catalysed by pyrroline-5-carboxylate reductase: proC.
- L-1-Pyrroline-3-hydroxy-5-carboxylate => Hydroxyproline. Hydroxyproline + NADP+ <=> L-1-Pyrroline-3-hydroxy-5-carboxylate + NADPH + H+ (R03293, EC 1.5.1.2). Catalysed by pyrroline-5-carboxylate reductase: proC.
- L-4-Hydroxyglutamate semialdehyde => L-erythro-4-Hydroxyglutamate. L-erythro-4-Hydroxyglutamate + NADH + H+ <=> L-4-Hydroxyglutamate semialdehyde + NAD+ + H2O (R05051, EC 1.2.1.88). Catalysed by RHH-type transcriptional regulator, proline utilization regulon repressor / proline dehydrogenase / delta 1-pyrroline-5-carboxylate dehydrogenase: pruA.
- L-erythro-4-Hydroxyglutamate => (4R)-4-Hydroxy-2-oxoglutarate. L-erythro-4-Hydroxyglutamate + 2-Oxoglutarate <=> (4R)-4-Hydroxy-2-oxoglutarate + L-Glutamate (R05052, EC 2.6.1.1). Catalysed by aspartate aminotransferase: NG743_26380.
- L-1-Pyrroline-3-hydroxy-5-carboxylate => L-erythro-4-Hydroxyglutamate. L-1-Pyrroline-3-hydroxy-5-carboxylate + NAD+ + 2 H2O <=> L-erythro-4-Hydroxyglutamate + NADH + H+ (R04444, EC 1.2.1.88). Catalysed by RHH-type transcriptional regulator, proline utilization regulon repressor / proline dehydrogenase / delta 1-pyrroline-5-carboxylate dehydrogenase: pruA.
- L-1-Pyrroline-3-hydroxy-5-carboxylate => L-erythro-4-Hydroxyglutamate. L-1-Pyrroline-3-hydroxy-5-carboxylate + NADP+ + 2 H2O <=> L-erythro-4-Hydroxyglutamate + NADPH + H+ (R04445, EC 1.2.1.88). Catalysed by RHH-type transcriptional regulator, proline utilization regulon repressor / proline dehydrogenase / delta 1-pyrroline-5-carboxylate dehydrogenase: pruA.
- L-Ornithine <=> L-Proline. L-Ornithine <=> L-Proline + Ammonia (R00671, EC 4.3.1.12). Catalysed by arginine dihydrolase / ornithine cyclodeaminase: NG743_19880.

Modules complete in this genome
- Proline biosynthesis, glutamate => proline (M00015)
- Proline degradation, proline => glutamate (M00970)
